Organism: Solanum lycopersicum

Ligands in cell-cell communication lists:
K4DGY6: listed by PlantPhoneDB; from orthologs

Receptor: PIP2-9